Organism: Methanothermobacter tenebrarum. Proteins placed by automatic annotation (unreviewed entries).

Member. Genes: hypF (DPC56_02415, A0A328PB95)
  C-terminal L-cysteinyl-[HypE protein] + carbamoyl phosphate + ATP + H2O = C-terminal S-carboxamide-L-cysteinyl-[HypE protein] + AMP + phosphate + diphosphate + H(+) [RHEA:55636]

Pathway: [NiFe] hydrogenase maturation (protein modification) in Methanothermobacter tenebrarum.
